MapMan bin: Enzyme classification > EC_2 transferases (part 1 of 2)
Species: Digitaria exilis
Database: MapMan bin assignment (PLAZA 5.0)
Identifier: 50.2
Parent bin: Enzyme classification
Child terms with annotated genes: Enzyme classification > EC_2 transferases > EC_2.1 transferase transferring one-carbon group (135); Enzyme classification > EC_2 transferases > EC_2.2 transferase transferring aldehyde or ketonic group (2); Enzyme classification > EC_2 transferases > EC_2.3 acyltransferase (284); Enzyme classification > EC_2 transferases > EC_2.4 glycosyltransferase (448); Enzyme classification > EC_2 transferases > EC_2.5 transferase transferring alkyl or aryl group, other than methyl group (33); Enzyme classification > EC_2 transferases > EC_2.6 transferase transferring nitrogenous group (5); Enzyme classification > EC_2 transferases > EC_2.7 transferase transferring phosphorus-containing group (940); Enzyme classification > EC_2 transferases > EC_2.8 transferase transferring sulfur-containing group (41)

Enzyme classification > EC_2 transferases > EC_2.1 transferase transferring one-carbon group (135):
Dexi8A01G0017270, Dexi5B01G0004210, Dexi1A01G0027490, Dexi4A01G0012590, Dexi1A01G0012830, Dexi8A01G0006680, Dexi7A01G0001000, Dexi8B01G0008290, Dexi2B01G0008540, Dexi6B01G0013950, Dexi5A01G0010110, Dexi5B01G0004300, Dexi2A01G0009660, Dexi4A01G0014270, Dexi7A01G0001010, Dexi3B01G0023520, Dexi2A01G0007500, Dexi8B01G0005670, Dexi3B01G0026090, Dexi2B01G0007010, DexiUA01G0021490, Dexi4A01G0013040, Dexi8A01G0008030, Dexi1A01G0025880, Dexi1B01G0020810,
Dexi9B01G0042260, Dexi8B01G0006950, Dexi3A01G0018990, Dexi5B01G0004230, Dexi4A01G0013050, Dexi3A01G0006910, Dexi9A01G0035490, Dexi1B01G0012190, Dexi2B01G0008940, Dexi1A01G0010990, Dexi8B01G0008300, Dexi9A01G0007770, Dexi4A01G0009880, Dexi5A01G0004120, Dexi9A01G0027270, Dexi4A01G0009930, Dexi9A01G0033250, Dexi8B01G0003820, Dexi9A01G0043070, Dexi2A01G0021040, Dexi9A01G0043060, Dexi8B01G0005200, Dexi6A01G0011940, Dexi3A01G0022830, Dexi4B01G0010230,
Dexi2A01G0007490, Dexi4B01G0010580, Dexi5A01G0004140, Dexi8A01G0003290, Dexi9A01G0033240, Dexi3A01G0018980, Dexi7B01G0022860, Dexi9B01G0032010, Dexi8A01G0009090, Dexi5B01G0004260, Dexi2A01G0011720, Dexi4B01G0012680, Dexi2A01G0028390, Dexi9A01G0009430, Dexi8B01G0007440, Dexi8A01G0008040, Dexi3A01G0024170, Dexi9B01G0032060, Dexi7B01G0005400, Dexi8A01G0008440, Dexi9A01G0023290, Dexi7B01G0001870, Dexi1B01G0007950, Dexi3B01G0006900, Dexi8A01G0008130,
Dexi4B01G0013050, Dexi5A01G0037430, Dexi3B01G0019430, Dexi2A01G0021050, Dexi4B01G0013040, Dexi1A01G0024860, Dexi4B01G0010250, Dexi5A01G0027220, Dexi3B01G0019420, Dexi6A01G0013640, Dexi9B01G0032030, Dexi3A01G0014150, Dexi2A01G0006920, Dexi1B01G0010400, Dexi9B01G0032050, Dexi4B01G0014260, Dexi8A01G0009380, Dexi4B01G0010240, Dexi9B01G0009090, Dexi9B01G0025700, Dexi1A01G0024050, Dexi4B01G0012710, Dexi5B01G0024640, Dexi5B01G0010420, Dexi5B01G0027460,
Dexi3B01G0019440, Dexi4B01G0010280, Dexi5B01G0004240, Dexi3A01G0029880, Dexi2B01G0027210, Dexi8B01G0015460, Dexi9B01G0007420, Dexi3A01G0025400, Dexi1A01G0025570, Dexi4A01G0009890, Dexi1B01G0028000, Dexi6A01G0016990, Dexi7B01G0016540, Dexi9B01G0042250, Dexi1B01G0024450, Dexi8B01G0007980, Dexi2A01G0015900, Dexi3B01G0014370, Dexi3A01G0001690, Dexi5A01G0024420, Dexi6B01G0010940, Dexi2B01G0019710, Dexi1B01G0024790, Dexi9A01G0033230, Dexi8B01G0001620,
Dexi5A01G0004250, Dexi3B01G0031150, Dexi2A01G0007670, Dexi5A01G0004130, Dexi6B01G0011890, Dexi2A01G0011000, Dexi3B01G0028400, Dexi8B01G0006940, Dexi2B01G0006410, Dexi8B01G0002920

Enzyme classification > EC_2 transferases > EC_2.2 transferase transferring aldehyde or ketonic group (2):
- Dexi6B01G0003970
- Dexi6A01G0004260

Enzyme classification > EC_2 transferases > EC_2.3 acyltransferase (284):
Dexi2A01G0024770, Dexi9A01G0026800, Dexi7A01G0000990, Dexi2A01G0009370, Dexi4A01G0016400, Dexi4B01G0012090, Dexi5A01G0006880, Dexi4A01G0006290, Dexi9B01G0025740, Dexi8A01G0008150, Dexi7B01G0019030, Dexi8A01G0011260, Dexi9A01G0042320, Dexi7B01G0003560, Dexi5A01G0013750, Dexi9A01G0019010, Dexi5B01G0012090, Dexi3A01G0033180, Dexi2B01G0026100, Dexi8B01G0010210, Dexi3B01G0034580, Dexi7A01G0000980, Dexi2A01G0000990, Dexi5B01G0012100, Dexi9B01G0025580,
Dexi9B01G0014890, Dexi2B01G0000900, Dexi4A01G0016420, Dexi4B01G0005410, Dexi9B01G0025760, Dexi6B01G0010190, DexiUA01G0025020, Dexi6B01G0010180, Dexi8A01G0004830, DexiUA01G0025030, Dexi6B01G0001030, Dexi4B01G0003340, Dexi2B01G0011050, Dexi2A01G0027520, Dexi5B01G0009570, Dexi9B01G0001450, Dexi4A01G0000110, Dexi5B01G0003740, Dexi1A01G0031710, Dexi3A01G0029450, Dexi8B01G0010290, Dexi8B01G0001610, Dexi9B01G0014010, Dexi3B01G0002140, Dexi4B01G0003770,
Dexi3B01G0019840, Dexi5B01G0012120, Dexi4A01G0003130, Dexi4A01G0012320, Dexi2A01G0027490, Dexi9B01G0000220, Dexi5A01G0009110, Dexi4B01G0016080, Dexi5B01G0008180, Dexi6A01G0008310, Dexi6B01G0013160, Dexi3B01G0006640, Dexi7B01G0003660, Dexi5B01G0020380, Dexi3A01G0010810, Dexi7A01G0000550, Dexi6A01G0011980, Dexi9B01G0027900, Dexi6B01G0005160, Dexi4A01G0003610, Dexi2B01G0008550, Dexi7A01G0001530, Dexi8B01G0013460, Dexi5B01G0024630, Dexi9B01G0001460,
Dexi2A01G0027510, Dexi2A01G0017840, Dexi2A01G0024750, Dexi4A01G0000770, Dexi2B01G0001950, Dexi2A01G0015520, Dexi2B01G0001940, Dexi7B01G0002460, Dexi9A01G0042330, Dexi9A01G0013740, Dexi5A01G0007650, Dexi7A01G0013640, Dexi2B01G0016770, Dexi7A01G0019830, Dexi9B01G0041460, Dexi6B01G0013150, Dexi7B01G0021040, Dexi6B01G0005170, Dexi2A01G0017810, Dexi6A01G0005550, Dexi8A01G0013210, Dexi7B01G0020320, Dexi6A01G0011050, Dexi6A01G0006340, Dexi4A01G0003120,
Dexi5B01G0004490, Dexi2B01G0026080, Dexi2A01G0001000, Dexi9A01G0018110, Dexi9A01G0020160, Dexi3B01G0004940, Dexi6A01G0015310, Dexi7B01G0015270, Dexi6A01G0008950, Dexi5A01G0011710, Dexi4B01G0004530, Dexi5A01G0020280, Dexi9B01G0026240, Dexi5B01G0012160, Dexi4B01G0021120, Dexi4A01G0006300, Dexi5A01G0006870, Dexi7B01G0002470, Dexi3A01G0010730, Dexi7B01G0000640, Dexi8A01G0009400, Dexi8A01G0011250, Dexi8A01G0017280, Dexi7A01G0018370, Dexi6A01G0014810,
Dexi8B01G0011940, Dexi8A01G0009500, Dexi9A01G0013720, Dexi8A01G0015170, DexiUA01G0013670, Dexi1B01G0028860, Dexi2B01G0014490, Dexi6B01G0007690, Dexi7B01G0001860, Dexi3A01G0019320, Dexi5B01G0007350, Dexi5B01G0007340, Dexi5A01G0010150, Dexi2A01G0015490, Dexi3B01G0010900, Dexi8A01G0002180, Dexi9B01G0017750, Dexi4B01G0003750, Dexi3B01G0034540, Dexi1A01G0012610, Dexi6B01G0011700, Dexi7A01G0001520, Dexi4A01G0003660, Dexi7A01G0000210, Dexi6B01G0001020,
Dexi3A01G0033120, Dexi8B01G0010230, Dexi3A01G0010830, Dexi5B01G0020390, Dexi2B01G0026070, Dexi6A01G0005620, Dexi5A01G0004390, Dexi4B01G0003760, Dexi1A01G0020230, Dexi3A01G0033130, Dexi4B01G0016200, Dexi9B01G0009760, Dexi6B01G0007680, Dexi8A01G0013230, Dexi4B01G0012380, Dexi9A01G0022100, Dexi3B01G0002480, Dexi9A01G0014600, Dexi9A01G0001540, Dexi7B01G0002410, Dexi3B01G0010920, Dexi1A01G0030020, Dexi8B01G0008310, Dexi4B01G0004050, Dexi9A01G0042310,
Dexi2A01G0001980, Dexi3B01G0013710, Dexi8B01G0011960, Dexi3B01G0010950, Dexi8A01G0015160, Dexi2A01G0011740, Dexi8B01G0002010, Dexi4B01G0016220, Dexi8A01G0010560, Dexi4A01G0012330, Dexi5B01G0012080, Dexi6B01G0013140, Dexi3B01G0013470, Dexi2B01G0014470, DexiUA01G0023990, Dexi3A01G0033110, Dexi9A01G0026770, Dexi5A01G0020270, Dexi9A01G0013750, Dexi5A01G0011760, Dexi8B01G0015470, Dexi5A01G0011820, Dexi2B01G0016790, Dexi4A01G0003960, Dexi9B01G0019420,
Dexi9A01G0026700, Dexi3A01G0003080, Dexi8B01G0007040, Dexi9A01G0027160, Dexi7B01G0001810, Dexi9A01G0010170, Dexi5B01G0010470, Dexi9B01G0024490, Dexi3A01G0010770, Dexi2B01G0005220, Dexi9A01G0025060, Dexi6A01G0001220, Dexi2A01G0027480, Dexi1B01G0027870, Dexi5A01G0011180, Dexi7B01G0005350, Dexi8A01G0011270, DexiUA01G0005040, Dexi2A01G0001990, Dexi2B01G0026110, Dexi7B01G0001530, Dexi5B01G0008190, Dexi8A01G0009370, Dexi2A01G0027500, Dexi7A01G0011560,
Dexi1A01G0022190, Dexi9B01G0021510, Dexi4B01G0004540, Dexi6A01G0006360, Dexi2A01G0015510, Dexi9B01G0025770, Dexi7B01G0020600, Dexi2B01G0026120, Dexi4B01G0000110, Dexi5A01G0011720, Dexi3A01G0013200, Dexi9A01G0029050, Dexi4A01G0012310, Dexi7B01G0001850, Dexi5B01G0011470, DexiUA01G0020240, Dexi7A01G0004450, Dexi3B01G0010930, Dexi5A01G0007660, Dexi6B01G0005240, Dexi5A01G0024410, Dexi4B01G0016210, Dexi4A01G0016270, Dexi8B01G0010190, Dexi6A01G0014820,
Dexi9B01G0014920, Dexi2B01G0000910, Dexi4B01G0017730, Dexi6A01G0001210, Dexi6A01G0018440, Dexi8B01G0010250, Dexi7B01G0000930, Dexi5A01G0011740, Dexi6A01G0005560, Dexi4A01G0018140, Dexi6B01G0013130, Dexi3A01G0004890, Dexi4B01G0012400, Dexi6B01G0011690, Dexi4B01G0000860, Dexi6B01G0005790, Dexi3B01G0030580, Dexi7A01G0019550, Dexi8A01G0011280, Dexi4B01G0012390, Dexi6A01G0014830, Dexi3A01G0013480, Dexi9A01G0000170, Dexi3A01G0001680, Dexi2B01G0005850,
Dexi4A01G0003620, Dexi5A01G0003700, Dexi4A01G0016380, Dexi6B01G0009140, Dexi8B01G0008280, Dexi9A01G0013280, Dexi8A01G0009510, Dexi5B01G0012070, Dexi1B01G0020930

Enzyme classification > EC_2 transferases > EC_2.4 glycosyltransferase (448):
Dexi1A01G0001640, Dexi1A01G0007100, Dexi1A01G0007400, Dexi1A01G0008640, Dexi1A01G0008700, Dexi1A01G0008710, Dexi1A01G0008720, Dexi1A01G0010540, Dexi1A01G0010550, Dexi1A01G0010570, Dexi1A01G0010590, Dexi1A01G0010610, Dexi1A01G0010620, Dexi1A01G0012470, Dexi1A01G0012480, Dexi1A01G0012530, Dexi1A01G0012560, Dexi1A01G0012570, Dexi1A01G0012590, Dexi1A01G0017960, Dexi1A01G0018010, Dexi1A01G0018180, Dexi1A01G0018210, Dexi1A01G0018240, Dexi1A01G0021300,
Dexi1A01G0024040, Dexi1A01G0028670, Dexi1A01G0028680, Dexi1A01G0028690, Dexi1A01G0028700, Dexi1A01G0029340, Dexi1A01G0029350, Dexi1A01G0029790, Dexi1A01G0032440, Dexi1B01G0001570, Dexi1B01G0006820, Dexi1B01G0007210, Dexi1B01G0008300, Dexi1B01G0008340, Dexi1B01G0008350, Dexi1B01G0008360, Dexi1B01G0008400, Dexi1B01G0009900, Dexi1B01G0009910, Dexi1B01G0009920, Dexi1B01G0009940, Dexi1B01G0011450, Dexi1B01G0011460, Dexi1B01G0011470, Dexi1B01G0011480,
Dexi1B01G0011510, Dexi1B01G0011520, Dexi1B01G0016880, Dexi1B01G0017090, Dexi1B01G0017100, Dexi1B01G0017110, Dexi1B01G0019850, Dexi1B01G0023080, Dexi1B01G0026120, Dexi1B01G0026130, Dexi1B01G0026760, Dexi1B01G0026770, Dexi1B01G0026790, Dexi1B01G0028650, Dexi1B01G0031580, Dexi2A01G0001010, Dexi2A01G0003140, Dexi2A01G0004420, Dexi2A01G0006620, Dexi2A01G0006630, Dexi2A01G0006650, Dexi2A01G0006660, Dexi2A01G0006700, Dexi2A01G0008210, Dexi2A01G0008220,
Dexi2A01G0008230, Dexi2A01G0008250, Dexi2A01G0008260, Dexi2A01G0008270, Dexi2A01G0008280, Dexi2A01G0008290, Dexi2A01G0008310, Dexi2A01G0008320, Dexi2A01G0008330, Dexi2A01G0008340, Dexi2A01G0008350, Dexi2A01G0009550, Dexi2A01G0010080, Dexi2A01G0010140, Dexi2A01G0010150, Dexi2A01G0014050, Dexi2A01G0014060, Dexi2A01G0014070, Dexi2A01G0014090, Dexi2A01G0014100, Dexi2A01G0015330, Dexi2A01G0016890, Dexi2A01G0016910, Dexi2A01G0018100, Dexi2A01G0023310,
Dexi2A01G0023320, Dexi2A01G0023350, Dexi2A01G0023440, Dexi2A01G0023460, Dexi2A01G0026960, Dexi2A01G0026970, Dexi2A01G0026980, Dexi2A01G0026990, Dexi2A01G0027000, Dexi2A01G0027610, Dexi2A01G0027620, Dexi2A01G0027630, Dexi2A01G0028550, Dexi2A01G0029990, Dexi2A01G0030000, Dexi2A01G0033670, Dexi2B01G0000920, Dexi2B01G0002150, Dexi2B01G0002910, Dexi2B01G0006130, Dexi2B01G0006140, Dexi2B01G0006160, Dexi2B01G0006170, Dexi2B01G0006210, Dexi2B01G0007510,
Dexi2B01G0007520, Dexi2B01G0007530, Dexi2B01G0007540, Dexi2B01G0007550, Dexi2B01G0007560, Dexi2B01G0007570, Dexi2B01G0007580, Dexi2B01G0007600, Dexi2B01G0008460, Dexi2B01G0008820, Dexi2B01G0008920, Dexi2B01G0009420, Dexi2B01G0009490, Dexi2B01G0009500, Dexi2B01G0014320, Dexi2B01G0015860, Dexi2B01G0015890, Dexi2B01G0017020, Dexi2B01G0021900, Dexi2B01G0021990, Dexi2B01G0022000, Dexi2B01G0022060, Dexi2B01G0022070, Dexi2B01G0022080, Dexi2B01G0025610,
Dexi2B01G0025620, Dexi2B01G0025630, Dexi2B01G0025650, Dexi2B01G0026200, Dexi2B01G0026210, Dexi2B01G0026220, Dexi2B01G0027370, Dexi2B01G0028930, Dexi2B01G0028950, Dexi2B01G0032400, Dexi2B01G0032850, Dexi3A01G0002540, Dexi3A01G0007400, Dexi3A01G0013120, Dexi3A01G0013240, Dexi3A01G0017010, Dexi3A01G0018280, Dexi3A01G0018290, Dexi3A01G0018830, Dexi3A01G0018910, Dexi3A01G0019720, Dexi3A01G0019750, Dexi3A01G0020090, Dexi3A01G0022990, Dexi3A01G0024000,
Dexi3A01G0028320, Dexi3A01G0028620, Dexi3A01G0028630, Dexi3B01G0002620, Dexi3B01G0007330, Dexi3B01G0013390, Dexi3B01G0013530, Dexi3B01G0017470, Dexi3B01G0018700, Dexi3B01G0018720, Dexi3B01G0018730, Dexi3B01G0019270, Dexi3B01G0019340, Dexi3B01G0020290, Dexi3B01G0020700, Dexi3B01G0024700, Dexi3B01G0028500, Dexi3B01G0029650, Dexi3B01G0029660, Dexi3B01G0035440, Dexi4A01G0006500, Dexi4A01G0006510, Dexi4A01G0006520, Dexi4A01G0006530, Dexi4A01G0007770,
Dexi4A01G0007780, Dexi4A01G0007790, Dexi4A01G0008560, Dexi4A01G0009220, Dexi4A01G0009230, Dexi4A01G0009670, Dexi4A01G0011060, Dexi4A01G0013840, Dexi4A01G0016200, Dexi4A01G0016340, Dexi4A01G0016350, Dexi4A01G0022280, Dexi4A01G0022290, Dexi4A01G0022300, Dexi4A01G0022310, Dexi4B01G0004200, Dexi4B01G0004210, Dexi4B01G0004270, Dexi4B01G0004280, Dexi4B01G0004290, Dexi4B01G0004300, Dexi4B01G0008090, Dexi4B01G0008100, Dexi4B01G0008130, Dexi4B01G0008890,
Dexi4B01G0009570, Dexi4B01G0009580, Dexi4B01G0010020, Dexi4B01G0013880, Dexi4B01G0016130, Dexi4B01G0016140, Dexi4B01G0016150, Dexi4B01G0016160, Dexi4B01G0016170, Dexi4B01G0021490, Dexi4B01G0021500, Dexi4B01G0021520, Dexi5A01G0004340, Dexi5A01G0004660, Dexi5A01G0004670, Dexi5A01G0004680, Dexi5A01G0005110, Dexi5A01G0005180, Dexi5A01G0006990, Dexi5A01G0007000, Dexi5A01G0016800, Dexi5A01G0021380, Dexi5A01G0026080, Dexi5A01G0026090, Dexi5A01G0026100,
Dexi5A01G0026120, Dexi5A01G0026130, Dexi5A01G0026140, Dexi5A01G0026150, Dexi5A01G0026180, Dexi5A01G0026190, Dexi5A01G0026200, Dexi5A01G0028100, Dexi5A01G0030000, Dexi5A01G0030020, Dexi5A01G0030030, Dexi5B01G0004430, Dexi5B01G0004830, Dexi5B01G0006090, Dexi5B01G0006160, Dexi5B01G0007440, Dexi5B01G0007450, Dexi5B01G0017120, Dexi5B01G0020690, Dexi5B01G0020700, Dexi5B01G0020710, Dexi5B01G0021460, Dexi5B01G0026190, Dexi5B01G0026370, Dexi5B01G0026380,
Dexi5B01G0026390, Dexi5B01G0026400, Dexi5B01G0026410, Dexi5B01G0026420, Dexi5B01G0026430, Dexi5B01G0026440, Dexi5B01G0026450, Dexi5B01G0026460, Dexi5B01G0026470, Dexi5B01G0028320, Dexi5B01G0030320, Dexi5B01G0030350, Dexi5B01G0030360, Dexi5B01G0033550, Dexi5B01G0033570, Dexi6A01G0005290, Dexi6A01G0005300, Dexi6A01G0007330, Dexi6A01G0007830, Dexi6A01G0008400, Dexi6A01G0008430, Dexi6A01G0008440, Dexi6A01G0008690, Dexi6A01G0008790, Dexi6A01G0008810,
Dexi6A01G0008820, Dexi6A01G0008890, Dexi6A01G0008900, Dexi6A01G0009530, Dexi6A01G0013290, Dexi6A01G0014340, Dexi6B01G0004920, Dexi6B01G0004940, Dexi6B01G0006540, Dexi6B01G0007410, Dexi6B01G0007420, Dexi6B01G0007460, Dexi6B01G0007470, Dexi6B01G0007510, Dexi6B01G0007520, Dexi6B01G0007530, Dexi6B01G0007600, Dexi6B01G0007610, Dexi6B01G0008340, Dexi6B01G0017530, Dexi7A01G0001180, Dexi7A01G0001320, Dexi7A01G0001330, Dexi7A01G0001360, Dexi7A01G0002780,
Dexi7A01G0002790, Dexi7A01G0008240, Dexi7A01G0008270, Dexi7A01G0011890, Dexi7A01G0013020, Dexi7A01G0013150, Dexi7A01G0015130, Dexi7A01G0018040, Dexi7A01G0018050, Dexi7A01G0018060, Dexi7A01G0019570, Dexi7A01G0019940, Dexi7B01G0002110, Dexi7B01G0002240, Dexi7B01G0002270, Dexi7B01G0003530, Dexi7B01G0009110, Dexi7B01G0009120, Dexi7B01G0012590, Dexi7B01G0012600, Dexi7B01G0013820, Dexi7B01G0013940, Dexi7B01G0018680, Dexi7B01G0018690, Dexi7B01G0018710,
Dexi7B01G0020330, Dexi7B01G0020670, Dexi8A01G0003550, Dexi8A01G0011130, Dexi8A01G0011480, Dexi8A01G0012280, Dexi8A01G0015520, Dexi8A01G0015540, Dexi8B01G0007390, Dexi8B01G0010060, Dexi8B01G0010440, Dexi8B01G0012060, Dexi8B01G0012860, Dexi8B01G0013780, Dexi8B01G0013790, Dexi8B01G0013810, Dexi8B01G0013830, Dexi8B01G0013840, Dexi9A01G0002840, Dexi9A01G0002850, Dexi9A01G0004580, Dexi9A01G0004590, Dexi9A01G0008160, Dexi9A01G0008190, Dexi9A01G0008200,
Dexi9A01G0008210, Dexi9A01G0008230, Dexi9A01G0008240, Dexi9A01G0008250, Dexi9A01G0008260, Dexi9A01G0008270, Dexi9A01G0008280, Dexi9A01G0008290, Dexi9A01G0009110, Dexi9A01G0010690, Dexi9A01G0012060, Dexi9A01G0012070, Dexi9A01G0015890, Dexi9A01G0022250, Dexi9A01G0022280, Dexi9A01G0022680, Dexi9A01G0023540, Dexi9A01G0025000, Dexi9A01G0025050, Dexi9A01G0027870, Dexi9A01G0034220, Dexi9A01G0041710, Dexi9A01G0042480, Dexi9A01G0045830, Dexi9A01G0047250,
Dexi9B01G0002590, Dexi9B01G0002600, Dexi9B01G0004350, Dexi9B01G0004380, Dexi9B01G0007710, Dexi9B01G0007720, Dexi9B01G0007740, Dexi9B01G0007750, Dexi9B01G0007760, Dexi9B01G0007780, Dexi9B01G0007790, Dexi9B01G0007800, Dexi9B01G0007810, Dexi9B01G0007820, Dexi9B01G0007830, Dexi9B01G0007850, Dexi9B01G0008710, Dexi9B01G0010230, Dexi9B01G0012270, Dexi9B01G0012280, Dexi9B01G0012510, Dexi9B01G0016290, Dexi9B01G0021640, Dexi9B01G0021700, Dexi9B01G0022160,
Dexi9B01G0022880, Dexi9B01G0023230, Dexi9B01G0024480, Dexi9B01G0026760, Dexi9B01G0030860, Dexi9B01G0030920, Dexi9B01G0031000, Dexi9B01G0033000, Dexi9B01G0034960, Dexi9B01G0040860, Dexi9B01G0041600, Dexi9B01G0046660, DexiUA01G0001250, DexiUA01G0002910, DexiUA01G0006570, DexiUA01G0012010, DexiUA01G0012660, DexiUA01G0021780, DexiUA01G0021790, DexiUA01G0021800, DexiUA01G0023560, DexiUA01G0024410, DexiUA01G0024950

Enzyme classification > EC_2 transferases > EC_2.5 transferase transferring alkyl or aryl group, other than methyl group (33):
Dexi7A01G0006280, Dexi9B01G0009050, Dexi4A01G0005540, Dexi3B01G0037920, Dexi3B01G0026230, Dexi3A01G0035990, Dexi4B01G0003690, Dexi4A01G0003530, Dexi9B01G0009040, Dexi9B01G0023450, Dexi1B01G0009190, Dexi4A01G0003500, Dexi3A01G0026630, Dexi5A01G0040090, Dexi5B01G0010920, Dexi1A01G0009580, Dexi7A01G0000770, Dexi4B01G0003680, DexiUA01G0015850, Dexi4B01G0014310, Dexi1A01G0011110, Dexi4B01G0003700, Dexi4A01G0003510, Dexi7B01G0007210, DexiUA01G0026090,
Dexi4A01G0014320, Dexi5B01G0030790, Dexi9A01G0024680, Dexi5A01G0030470, DexiUA01G0026080, Dexi5B01G0039770, Dexi1B01G0010510, Dexi3A01G0036010

Enzyme classification > EC_2 transferases > EC_2.6 transferase transferring nitrogenous group (5):
- Dexi1A01G0012960
- Dexi2A01G0018300
- Dexi2B01G0017230
- DexiUA01G0000810
- DexiUA01G0017930

Enzyme classification > EC_2 transferases > EC_2.7 transferase transferring phosphorus-containing group (940):
Dexi3A01G0032780, Dexi6B01G0001750, Dexi5A01G0006280, Dexi2A01G0015670, Dexi6B01G0015210, Dexi9B01G0020540, Dexi5B01G0014550, Dexi3B01G0003780, Dexi6B01G0013680, Dexi9B01G0025810, Dexi1B01G0030620, Dexi4B01G0013200, Dexi8A01G0014840, Dexi3A01G0034870, Dexi3B01G0030620, Dexi3B01G0018840, Dexi7A01G0023860, Dexi5B01G0021660, Dexi7B01G0005720, Dexi9A01G0013620, Dexi6B01G0012280, Dexi1B01G0003460, Dexi9B01G0031070, Dexi3B01G0015200, Dexi3B01G0020760
